Protein lipoylation via endogenous pathway in Pseudohongiella spirulinae

Class: Protein modification. Proteins placed by automatic annotation (unreviewed entries).

Sub-pathway: protein N(6)-(lipoyl)lysine from octanoyl-[acyl-carrier-protein]
Step 1 of 2: lipoyl(octanoyl) transferase (EC 2.3.1.181). Genes: lipB (PS2015_2170, A0A0S2KEP6)
  octanoyl-[ACP] + L-lysyl-[protein] = N(6)-octanoyl-L-lysyl-[protein] + holo-[ACP] + H(+) [RHEA:17665]
Step 2 of 2: lipoyl synthase (EC 2.8.1.8). Genes: lipA (PS2015_2726, A0A0S2KGW4)
  [[Fe-S] cluster scaffold protein carrying a second [4Fe-4S](2+) cluster] + N(6)-octanoyl-L-lysyl-[protein] + 2 oxidized [2Fe-2S]-[ferredoxin] + 2 S-adenosyl-L-methionine + 4 H(+) = [[Fe-S] cluster scaffold protein] + N(6)-[(R)-dihydrolipoyl]-L-lysyl-[protein] + 4 Fe(3+) + 2 hydrogen sulfide + 2 5'-deoxyadenosine + 2 L-methionine + 2 reduced [2Fe-2S]-[ferredoxin] [RHEA:16585]
